Organism: Selaginella moellendorffii
Source: MapMan bin assignment (PLAZA 5.0)

Controlled reactive oxygen generation (13):
SMO164G0192, SMO112G0039, SMO364G0283, SMO337G0015, SMO116G0282, SMO352G0066, SMO134G0049, SMO351G0580, SMO356G0487, SMO367G0483, SMO143G0173, SMO347G0176, SMO174G0084

Enzymatic reactive oxygen scavenging (16):
SMO116G0440, SMO117G0192, SMO134G0294, SMO141G0189, SMO143G0302, SMO169G0192, SMO197G0062, SMO201G0146, SMO203G0249, SMO239G0135, SMO340G0225, SMO361G0586, SMO361G0606, SMO364G0021, SMO367G0053, SMO367G1167

Glutathione-based regulation (55):
SMO115G0025, SMO115G0163, SMO116G0017, SMO117G0273, SMO117G0316, SMO118G0012, SMO118G0310, SMO118G0339, SMO143G0252, SMO145G0283, SMO147G0074, SMO147G0274, SMO197G0051, SMO201G0008, SMO201G0055, SMO201G0068, SMO201G0082, SMO201G0095, SMO201G0096, SMO201G0111, SMO201G0140, SMO201G0166, SMO201G0172, SMO201G0199, SMO201G0228,
SMO201G0229, SMO201G0233, SMO203G0007, SMO236G0023, SMO236G0039, SMO236G0042, SMO236G0131, SMO268G0041, SMO271G0026, SMO304G0030, SMO339G0005, SMO347G0113, SMO347G0205, SMO347G0314, SMO347G0371, SMO347G0572, SMO353G0160, SMO356G0227, SMO361G0079, SMO361G0152, SMO361G0165, SMO361G0218, SMO361G0451, SMO361G0535, SMO361G0549,
SMO361G0613, SMO361G0806, SMO367G0767, SMO367G0945, SMO367G1248

Thiol-based regulation (46):
SMO137G0124, SMO356G0563, SMO146G0055, SMO351G0523, SMO296G0030, SMO364G0178, SMO197G0034, SMO115G0109, SMO119G0025, SMO146G0323, SMO367G1092, SMO147G0260, SMO151G0005, SMO364G0893, SMO197G0117, SMO144G0003, SMO364G0512, SMO367G1051, SMO116G0393, SMO351G0285, SMO116G0474, SMO352G0078, SMO364G0485, SMO336G0021, SMO356G0547,
SMO351G0362, SMO223G0001, SMO367G0363, SMO356G0420, SMO203G0138, SMO356G0552, SMO164G0140, SMO133G0043, SMO239G0160, SMO367G0796, SMO147G0038, SMO336G0031, SMO239G0145, SMO265G0009, SMO239G0139, SMO147G0040, SMO236G0137, SMO203G0060, SMO118G0193, SMO147G0228, SMO365G0084

Ascorbate-based regulation (56):
SMO266G0034, SMO118G0072, SMO367G1154, SMO364G0429, SMO348G0051, SMO147G0159, SMO347G0343, SMO164G0219, SMO236G0066, SMO143G0026, SMO340G0028, SMO367G0265, SMO236G0060, SMO364G0309, SMO307G0043, SMO367G1067, SMO118G0307, SMO270G0014, SMO265G0053, SMO367G0848, SMO327G0015, SMO239G0012, SMO146G0367, SMO353G0319, SMO201G0198,
SMO118G0244, SMO118G0131, SMO331G0009, SMO192G0006, SMO339G0074, SMO001G0012, SMO361G0376, SMO146G0252, SMO367G0644, SMO353G0345, SMO347G0461, SMO228G0005, SMO352G0097, SMO367G0974, SMO367G1007, SMO364G0314, SMO165G0080, SMO112G0100, SMO364G0762, SMO164G0200, SMO364G0613, SMO307G0092, SMO236G0104, SMO203G0191, SMO144G0211,
SMO143G0032, SMO236G0118, SMO203G0029, SMO112G0020, SMO164G0102, SMO199G0116

Tocopherol biosynthesis (14):
SMO115G0027, SMO358G0369, SMO118G0557, SMO115G0333, SMO266G0035, SMO331G0093, SMO119G0359, SMO351G0171, SMO351G0603, SMO119G0172, SMO119G0398, SMO145G0054, SMO356G0534, SMO351G0374

MapMan bin: Redox homeostasis
Identifier: 10
Child terms with annotated genes: Redox homeostasis > controlled reactive oxygen generation (13); Redox homeostasis > enzymatic reactive oxygen scavenging (16); Redox homeostasis > glutathione-based redox regulation (55); Redox homeostasis > thiol-based redox regulation (46); Redox homeostasis > ascorbate-based redox regulation (56); Redox homeostasis > tocopherol biosynthesis (14)
